DUMP biosynthesis in Stackebrandtia albiflava

Class: Pyrimidine metabolism. Proteins placed by automatic annotation (unreviewed entries).

Sub-pathway: dUMP from dCTP
Step 1 of 1: dCTP deaminase (dUMP-forming) (EC 3.5.4.30). Genes: dcd (LX16_2885, A0A562V2N3)
  dCTP + 2 H2O = dUMP + NH4(+) + diphosphate [RHEA:19205]
